Organism: Pseudomonas knackmussii B13. Proteins placed by automatic annotation (unreviewed entries).

Member: ribonucleoside-diphosphate reductase (EC 1.17.4.1). Genes: nrdB (PKB_1754, A0A024HF52), nrdA (PKB_1755, A0A024HF91)
  a 2'-deoxyribonucleoside 5'-diphosphate + [thioredoxin]-disulfide + H2O = a ribonucleoside 5'-diphosphate + [thioredoxin]-dithiol [RHEA:23252]

Pathway: DNA replication (genetic information processing) in Pseudomonas knackmussii B13.
